Dioxin degradation - Acinetobacter piscicola
KEGG pathway apis00621
Organism: Acinetobacter piscicola (Prokaryotes > Bacteria > other Gammaproteobacteria > Acinetobacter)
Derived from the reference map by orthology, which does not show that the pathway is active here.
Only part of this genome's gene assignments is listed here.
Class: Metabolism > Xenobiotics biodegradation and metabolism

Dioxins and dioxin-like compounds, including PCDDs, PCDFs and PCBs, are persistent organic pollutants (POPs) that are resistant to environmental degradation. However, POPs can be degraded by certain microorganisms with acquisition of a novel set of enzymes, such as biphenyl degradation by Paraburkholderia xenovorans LB400 involving four novel enzymes encoded in operon-like structures. DDT, another POP, and carbazol are also known to be degraded in similar pathways.

Reactions:
- 2-Hydroxy-2,4-pentadienoate => 4-Hydroxy-2-oxopentanoate. 2-Hydroxy-2,4-pentadienoate + H2O <=> 4-Hydroxy-2-oxopentanoate (R02601, EC 4.2.1.80). Catalysed by 2-keto-4-pentenoate hydratase: mhpD (ACDW34_15765).
- 4-Hydroxy-2-oxopentanoate => Pyruvate + Acetaldehyde. Acetaldehyde + Pyruvate <=> 4-Hydroxy-2-oxopentanoate (R00750, EC 4.1.3.39). Catalysed by 4-hydroxy-2-oxovalerate/4-hydroxy-2-oxohexanoate aldolase: dmpG (ACDW34_15755).
- Acetaldehyde => Acetyl-CoA. Acetaldehyde + CoA + NAD+ <=> Acetyl-CoA + NADH + H+ (R00228, EC 1.2.1.10). Catalysed by acetaldehyde/propanal dehydrogenase: ACDW34_15760.
